EMBL GEMs Anoxybacillus gonensis G2: Folate Metabolism
Organism: Anoxybacillus gonensis G2
9 reactions and 8 genes.
The model file names no subsystems; reactions are grouped by the subsystem or pathway that their identifiers have in BiGG, VMH, KEGG or MetaCyc, so a group may be only a fragment of its pathway.

1. Dihydrofolate reductase
   7,8-Dihydrofolate + Nicotinamide adenine dinucleotide phosphate <=> Nicotinamide adenine dinucleotide phosphate - reduced + Folate  (cytosol)
   Genes: WP_035066475.1

2. Glycolaldehyde dehydrogenase, EC 1.2.1.21
   Glycolaldehyde + H2O + Nicotinamide adenine dinucleotide => Glycolate + 2 H+ + Nicotinamide adenine dinucleotide - reduced  (cytosol)
   Genes: WP_035063781.1

3. 2-amino-4-hydroxy-6-hydroxymethyldihydropteridine diphosphokinase
   ATP + 2 Amino 4 hydroxy 6 hydroxymethyl 7 8 dihydropteridine => AMP + H+ + 2 Amino 4 hydroxy 6 hydroxymethyl 7 8 dihydropteridine diphosphate  (cytosol)
   Genes: WP_035067814.1

4. Dihydropteroate synthase, EC 2.5.1.15
   4-Aminobenzoate + 2 Amino 4 hydroxy 6 hydroxymethyl 7 8 dihydropteridine diphosphate => Dihydropteroate + Diphosphate  (cytosol)
   Genes: WP_049720839.1

5. Methylenetetrahydrofolate dehydrogenase (NADP), EC 1.5.1.5
   5,10-Methylenetetrahydrofolate + Nicotinamide adenine dinucleotide phosphate <=> 5,10-Methenyltetrahydrofolate + Nicotinamide adenine dinucleotide phosphate - reduced  (cytosol)
   Genes: WP_009373882.1

6. Methenyltetrahydrofolate cyclohydrolase, EC 3.5.4.9
   H2O + 5,10-Methenyltetrahydrofolate <=> 10-Formyltetrahydrofolate + H+  (cytosol)
   Genes: WP_009373882.1 or WP_019417214.1

7. Formyltetrahydrofolate deformylase, EC 3.5.1.10
   10-Formyltetrahydrofolate + H2O => Formate + H+ + 5,6,7,8-Tetrahydrofolate  (cytosol)
   Genes: WP_035066453.1

8. Formate-tetrahydrofolate ligase, EC 6.3.4.3
   ATP + Formate + 5,6,7,8-Tetrahydrofolate => 10-Formyltetrahydrofolate + ADP + Phosphate  (cytosol)
   Genes: WP_019417214.1

9. 5 10 methylenetetrahydrofolatereductase  NADPH, EC 1.5.1.20
   2 H+ + 5,10-Methylenetetrahydrofolate + Nicotinamide adenine dinucleotide phosphate - reduced => 5-Methyltetrahydrofolate + Nicotinamide adenine dinucleotide phosphate  (cytosol)
   Genes: WP_020424563.1